MapMan bin: Protein homeostasis > ubiquitin-proteasome system > 26S proteasome > 19S regulatory particle > lid subcomplex > regulatory component RPN5
Species: Manihot esculenta
Database: MapMan bin assignment (MapMan store resource 540)
Identifier: 19.2.5.2.2.2
Parent bin: Protein homeostasis > ubiquitin-proteasome system > 26S proteasome > 19S regulatory particle > lid subcomplex

Genes assigned to this bin (2):
- LOC110628338 (26S proteasome non-ATPase regulatory subunit 12 homolog A)
- LOC110630117 (26S proteasome non-ATPase regulatory subunit 12 homolog A)
